One subsystem of EMBL GEMs Nocardia acidivorans NBRC 108247, a genome-scale metabolic model of Nocardia acidivorans NBRC 108247: 7 reactions and 11 genes.
The model file names no subsystems; reactions are grouped by the subsystem or pathway that their identifiers have in BiGG, VMH, KEGG or MetaCyc, so a group may be only a fragment of its pathway.

1. BMNMSHS
   Mycothiol (reduced) + Bimane → 2 H+ + Bimane conjugated mycothiol (mtb)  (cytosol)

2. Cys-1D-myo-inositol 2-deoxy-D-glucopyranoside synthase
   ATP + L-Cysteine + 1D-myo-inositol 2-deoxy-D-glucopyranoside → AMP + 2 H+ + Diphosphate + Cys-1D-myo-inositol 2-deoxy-D-glucopyranoside  (cytosol)
   Genes: WP_067563339.1

3. CYTBD2
   2 H+ [cytosol] + Menaquinol 8 [cytosol] + 0.5 O2 [cytosol] → H2O [cytosol] + Menaquinone 8 [cytosol] + 2 H+ [extracellular space]
   Genes: WP_067568423.1 and WP_067568424.1 and WP_067568425.1 and WP_067568426.1

4. Peroxidase (multiple substrates), EC 1.11.1.7
   Hydrogen peroxide + Methanol → Formaldehyde + 2 H2O  (cytosol)
   Genes: WP_067572659.1

5. Aldehyde dehydrogenase  formaldehyde  NAD, EC 1.2.1.46
   Formaldehyde + H2O + NAD+ → Formate + 2 H+ + NADH  (cytosol)
   Genes: WP_067567755.1 or WP_067568630.1 or WP_067571939.1 or WP_067572590.1

6. FORMCOAL
   ATP + CoA + Formate → AMP + Formyl-CoA + Diphosphate  (cytosol)

7. Formyl coa hydrolase, EC 3.1.2.10
   Formyl-CoA + H2O → CoA + Formate + H+  (cytosol)
   Genes: WP_067564105.1

Subsystem: Redox Metabolism